KDO(2)-lipid A biosynthesis in Legionella norrlandica

Class: Glycolipid biosynthesis. Proteins placed by automatic annotation (unreviewed entries).

Other members. Genes: acpP (EP47_11210, A0A0A2SSW4), acpP (EP47_07295, A0A0A2SX03)
